(R,R)-butane-2,3-diol biosynthesis in Weissella muntiaci

Class: Polyol metabolism. Proteins placed by automatic annotation (unreviewed entries).

Sub-pathway: (R,R)-butane-2,3-diol from pyruvate
Step 2 of 3: acetolactate decarboxylase (EC 4.1.1.5). Genes: budA (ESZ50_08665, A0A6C2C3F8)
  (2S)-2-acetolactate + H(+) = (R)-acetoin + CO2 [RHEA:21580]
